Organism: Ruegeria arenilitoris. Proteins placed by automatic annotation (unreviewed entries).

Sub-pathway: 2-oxobutanoate from L-threonine
Step 1 of 1: threonine ammonia-lyase (EC 4.3.1.19). Genes: ilvA (RUA8715_02380, A0A238KNE6)
  L-threonine = 2-oxobutanoate + NH4(+) [RHEA:22108]

Sub-pathway: 2-oxobutanoate from pyruvate
Step 1 of 3: (R)-citramalate synthase (EC 2.3.3.21). Genes: leuA_1 (RUA8715_00622, A0A238JX24)
  pyruvate + acetyl-CoA + H2O = (3R)-citramalate + CoA + H(+) [RHEA:19045]

Sub-pathway: L-isoleucine from 2-oxobutanoate
Step 1 of 4: acetolactate synthase (EC 2.2.1.6). Genes: ilvB (RUA8715_00835, A0A238JXH3), ilvH (RUA8715_00837, A0A238JYC1)
  2 pyruvate + H(+) = (2S)-2-acetolactate + CO2 [RHEA:25249]
Step 2 of 4: ketol-acid reductoisomerase (NADP(+)) (EC 1.1.1.86); ketol-acid reductoisomerase [NAD(P)(+)] (EC 1.1.1.383). Genes: ilvC (RUA8715_01001, A0A238JZ05)
  (2R)-2,3-dihydroxy-3-methylbutanoate + NADP(+) = (2S)-2-acetolactate + NADPH + H(+) [RHEA:22068]
  (2R,3R)-2,3-dihydroxy-3-methylpentanoate + NADP(+) = (S)-2-ethyl-2-hydroxy-3-oxobutanoate + NADPH + H(+) [RHEA:13493]
Step 3 of 4: dihydroxy-acid dehydratase (EC 4.2.1.9). Genes: ilvD (RUA8715_02214, A0A238KHZ4)
  (2R,3R)-2,3-dihydroxy-3-methylpentanoate = (S)-3-methyl-2-oxopentanoate + H2O [RHEA:27694]
  (2R)-2,3-dihydroxy-3-methylbutanoate = 3-methyl-2-oxobutanoate + H2O [RHEA:24809]
Step 4 of 4: branched-chain-amino-acid transaminase (EC 2.6.1.42). Genes: ilvE_2 (RUA8715_02507, A0A238KPX0)
  L-isoleucine + 2-oxoglutarate = (S)-3-methyl-2-oxopentanoate + L-glutamate [RHEA:24801]
  L-valine + 2-oxoglutarate = 3-methyl-2-oxobutanoate + L-glutamate [RHEA:24813]
  L-leucine + 2-oxoglutarate = 4-methyl-2-oxopentanoate + L-glutamate [RHEA:18321]

Pathway: L-isoleucine biosynthesis (amino-acid biosynthesis) in Ruegeria arenilitoris.
